Fatty acid biosynthesis in Polynucleobacter victoriensis

Class: Lipid metabolism. Proteins placed by automatic annotation (unreviewed entries).

Member: enoyl-[acyl-carrier-protein] reductase (NADH) (EC 1.3.1.9). Genes: SAMN06295916_0224 (A0A212T2W2)
  a 2,3-saturated acyl-[ACP] + NAD(+) = a (2E)-enoyl-[ACP] + NADH + H(+) [RHEA:10240]
Member: beta-ketoacyl-[acyl-carrier-protein] synthase III (EC 2.3.1.180). Genes: fabH (SAMN06295916_0351, A0A212T463)
  malonyl-[ACP] + acetyl-CoA + H(+) = 3-oxobutanoyl-[ACP] + CO2 + CoA [RHEA:12080]
Member: 3-oxoacyl-[acyl-carrier-protein] reductase (EC 1.1.1.100). Genes: SAMN06295916_0349 (A0A212T453)
  a (3R)-hydroxyacyl-[ACP] + NADP(+) = a 3-oxoacyl-[ACP] + NADPH + H(+) [RHEA:17397]
Member: beta-ketoacyl-[acyl-carrier-protein] synthase I (EC 2.3.1.41); beta-ketoacyl-[acyl-carrier-protein] synthase II (EC 2.3.1.179). Genes: SAMN06295916_0347 (A0A212T445)
  a fatty acyl-[ACP] + malonyl-[ACP] + H(+) = a 3-oxoacyl-[ACP] + holo-[ACP] + CO2 [RHEA:22836]
  (9Z)-hexadecenoyl-[ACP] + malonyl-[ACP] + H(+) = 3-oxo-(11Z)-octadecenoyl-[ACP] + holo-[ACP] + CO2 [RHEA:55040]
Other members. Genes: acpP (SAMN06295916_0348, A0A212T4V5), SAMN06295916_0683 (A0A212T8X2)
